Organism: Actinosynnema mirum DSM 43827, genome GCF_000023245.1 (Actinomycetota); 4 of 4 orthologous groups of one pathway present.

- SerA, Phosphoglycerate dehydrogenase (COG0111; EC 1.1.1.95): AMIR_RS20750 (WP_280956299.1, 272 aa), AMIR_RS29825 (WP_015804709.1, 532 aa), AMIR_RS29875 (WP_041837128.1, 304 aa), AMIR_RS35700 (WP_015801732.1, 326 aa)
  (2R)-3-phosphoglycerate + NAD(+) = 3-phosphooxypyruvate + NADH + H(+)
- SerC, Phosphoserine aminotransferase (COG1932; EC 2.6.1.52): AMIR_RS02590 (WP_012783144.1, 377 aa)
  (1) O-phospho-L-serine + 2-oxoglutarate = 3-phosphooxypyruvate + L-glutamate. (2) 4-(phosphooxy)-L-threonine + 2-oxoglutarate = (R)-3-hydroxy-2-oxo-4-phosphooxybutanoate + L-glutamate
- SerB, Phosphoserine phosphatase (COG0560; EC 3.1.3.3): AMIR_RS01405 (WP_012782906.1, 270 aa), AMIR_RS04965 (WP_012783609.1, 406 aa), AMIR_RS33380 (WP_015805413.1, 294 aa)
  (1) O-phospho-L-serine + H2O = L-serine + phosphate. (2) O-phospho-D-serine + H2O = D-serine + phosphate
- GlyA, Glycine/serine hydroxymethyltransferase (COG0112; EC 2.1.2.1): AMIR_RS28050 (WP_015804359.1, 421 aa)
  (6R)-5,10-methylene-5,6,7,8-tetrahydrofolate + glycine + H2O = (6S)-5,6,7,8-tetrahydrofolate + L-serine

Pathway or system: Serine biosynthesis.
